Pathway: Glutathione metabolism - Acyrthosiphon pisum (pea aphid)
KEGG pathway api00480
Organism: Acyrthosiphon pisum (pea aphid) (Eukaryotes > Animals > Insects > other Insecta)
Derived from the reference map by orthology, which does not show that the pathway is active here.
Class: Metabolism > Metabolism of other amino acids

[Glutathione biosynthesis, glutamate => glutathione (module M00118, complete in this genome)]
(1) L-Glutamate => gamma-L-Glutamyl-L-cysteine. ATP + L-Glutamate + L-Cysteine <=> ADP + Orthophosphate + gamma-L-Glutamyl-L-cysteine (R00894, EC 6.3.2.2). Catalysed by glutamate---cysteine ligase catalytic subunit: Gclc (100160633); glutamate---cysteine ligase regulatory subunit: Gclm (100163457).
(2) gamma-L-Glutamyl-L-cysteine => Glutathione. ATP + gamma-L-Glutamyl-L-cysteine + Glycine <=> ADP + Orthophosphate + Glutathione (R00497, EC 6.3.2.3). Catalysed by glutathione synthase: 100168938.

[Further reactions]
gamma-L-Glutamyl-L-cysteine => L-Cysteine + 5-Oxoproline. gamma-L-Glutamyl-L-cysteine <=> 5-Oxoproline + L-Cysteine (R02743, EC 4.3.2.9). Catalysed by gamma-glutamylcyclotransferase: 100160827.
5-Oxoproline => L-Glutamate. ATP + 5-Oxoproline + 2 H2O <=> ADP + Orthophosphate + L-Glutamate (R00251, EC 3.5.2.9). Catalysed by 5-oxoprolinase (ATP-hydrolysing): 100163103.
Glutathione => Glutathione disulfide. Hydrogen peroxide + 2 Glutathione <=> Glutathione disulfide + 2 H2O (R00274, EC 1.11.1.9). Catalysed by glutathione peroxidase: 100161198.
Glutathione => Cys-Gly + L-Glutamate. Glutathione + H2O <=> Cys-Gly + L-Glutamate (R00494, EC 3.4.19.13). Catalysed by gamma-glutamyltranspeptidase / glutathione hydrolase: 100162142; gamma-glutamyltranspeptidase / glutathione hydrolase / leukotriene-C4 hydrolase: 100159801, 100162774, 100164852, 100165936, 100166617, 100168687.
Cys-Gly => Glycine + L-Cysteine. Cys-Gly + H2O <=> L-Cysteine + Glycine (R00899, EC 3.4.11.1, 3.4.11.2). Catalysed by aminopeptidase N: 100159743, 100159862, 100160616, 100163851, 100165428, 100165726, 100165746, 100168750, 100169117, 100169595, 100569721, 100570553, 100573638, 100574012, 103309259, 107882821, 115033054; cytosol aminopeptidase: 100163767.
Glutathione + L-Amino acid => (5-L-Glutamyl)-L-amino acid + Cys-Gly. Glutathione + L-Amino acid <=> Cys-Gly + (5-L-Glutamyl)-L-amino acid (R01262, EC 2.3.2.2). Catalysed by gamma-glutamyltranspeptidase / glutathione hydrolase: 100162142; gamma-glutamyltranspeptidase / glutathione hydrolase / leukotriene-C4 hydrolase: 100159801, 100162774, 100164852, 100165936, 100166617, 100168687.
(5-L-Glutamyl)-L-amino acid <=> 5-Oxoproline + L-Amino acid (R03749, EC 4.3.2.9). Catalysed by gamma-glutamylcyclotransferase: 100160827.
RX + Glutathione => R-S-Glutathione. RX + Glutathione <=> Halide + R-S-Glutathione (R03522, EC 2.5.1.18). Catalysed by glutathione S-transferase: 100159718, 100163775, 100164626, 100165764, 100167548, 100167788, 100167906, 100168419, 100168923, 100574427, 100574515, 100575419, 103310342, 103310566, 107884516; prostaglandin-H2 D-isomerase / glutathione transferase: 100159421, 100160859, 100161459, 100168850, 100570856.
R-S-Glutathione => R-S-Cysteinylglycine + L-Glutamate. R-S-Glutathione + H2O <=> R-S-Cysteinylglycine + L-Glutamate (R03916, EC 2.3.2.2). Catalysed by gamma-glutamyltranspeptidase / glutathione hydrolase: 100162142; gamma-glutamyltranspeptidase / glutathione hydrolase / leukotriene-C4 hydrolase: 100159801, 100162774, 100164852, 100165936, 100166617, 100168687.
R-S-Cysteinylglycine => S-Substituted L-cysteine + Glycine. R-S-Cysteinylglycine + H2O <=> S-Substituted L-cysteine + Glycine (R04951, EC 3.4.11.1, 3.4.11.2). Catalysed by aminopeptidase N: 100159743, 100159862, 100160616, 100163851, 100165428, 100165726, 100165746, 100168750, 100169117, 100169595, 100569721, 100570553, 100573638, 100574012, 103309259, 107882821, 115033054; cytosol aminopeptidase: 100163767.
Glutathione <=> Cys-Gly + 5-Oxoproline (R11861, EC 4.3.2.7). Catalysed by glutathione-specific gamma-glutamylcyclotransferase: 100160035, 100167630.
Glutathione => Glutathione disulfide. 2 Glutathione + ROOH <=> Glutathione disulfide + H2O + ROH (R12578, EC 1.11.1.27). Catalysed by peroxiredoxin 6: 100570136.
Tryparedoxin => Tryparedoxin disulfide. 2'-Deoxyribonucleoside diphosphate + Tryparedoxin disulfide + H2O <=> Ribonucleoside diphosphate + Tryparedoxin (R08363, EC 1.17.4.1). Catalysed by ribonucleoside-diphosphate reductase subunit M1: 100161794, 100162830, 100166276, 100569674, 100573189, 107884892; ribonucleoside-diphosphate reductase subunit M2: 100164872, 100165561.
Trypanothione => Trypanothione disulfide. 2'-Deoxyribonucleoside diphosphate + Trypanothione disulfide + H2O <=> Ribonucleoside diphosphate + Trypanothione (R08364, EC 1.17.4.1). Catalysed by ribonucleoside-diphosphate reductase subunit M1: 100161794, 100162830, 100166276, 100569674, 100573189, 107884892; ribonucleoside-diphosphate reductase subunit M2: 100164872, 100165561.
NADP+ => NADPH. Isocitrate + NADP+ <=> 2-Oxoglutarate + CO2 + NADPH + H+ (R00267, EC 1.1.1.42). Catalysed by isocitrate dehydrogenase: Idh (100159933), 100167396.
NADP+ => NADPH. 6-Phospho-D-gluconate + NADP+ <=> D-Ribulose 5-phosphate + CO2 + NADPH + H+ (R01528, EC 1.1.1.44). Catalysed by 6-phosphogluconate dehydrogenase: Pgd (100167791).
NADP+ => NADPH. beta-D-Glucose 6-phosphate + NADP+ <=> D-Glucono-1,5-lactone 6-phosphate + NADPH + H+ (R02736, EC 1.1.1.363, 1.1.1.49). Catalysed by glucose-6-phosphate 1-dehydrogenase: Zw (100159375).
L-Ornithine => Putrescine. L-Ornithine <=> Putrescine + CO2 (R00670, EC 4.1.1.17). Catalysed by ornithine decarboxylase: 100161119, 100167299.
Putrescine => Spermidine. S-Adenosylmethioninamine + Putrescine <=> 5'-Methylthioadenosine + Spermidine (R01920, EC 2.5.1.16). Catalysed by spermidine synthase: 100164999, 100166082, 100168437.
Cadaverine => Aminopropylcadaverine. S-Adenosylmethioninamine + Cadaverine <=> 5'-Methylthioadenosine + Aminopropylcadaverine (R08359, EC 2.5.1.16). Catalysed by spermidine synthase: 100164999, 100166082, 100168437.

[Modules complete in this genome]
Glutathione biosynthesis, glutamate => glutathione (M00118)
